Clusters of the STRING functional association network
Organism: Panicum hallii var. hallii
Each line gives the genes, then the name.

GQ55_9G000500, GQ55_9G059100, GQ55_9G116100, GQ55_9G116000, GQ55_9G149200, GQ55_9G413100, GQ55_9G420300, GQ55_9G420400, GQ55_9G421200, GQ55_9G422300, GQ55_9G422700, GQ55_9G423100, GQ55_9G423200, GQ55_9G421000, GQ55_9G470100, GQ55_9G483700, GQ55_9G518200, GQ55_9G518100, GQ55_9G518000, GQ55_9G624300, GQ55_9G624400, GQ55_8G122600, GQ55_8G241200, GQ55_7G166400, GQ55_7G241000, GQ55_7G337600, GQ55_5G018700, GQ55_5G018600, GQ55_5G018900, GQ55_5G028400, GQ55_5G197800, GQ55_5G279900, GQ55_5G325200, GQ55_5G326100, GQ55_4G102400, GQ55_4G276700, GQ55_4G279900, GQ55_4G313300, GQ55_3G112100, GQ55_3G270200, GQ55_2G026400, GQ55_2G026600, GQ55_2G223700, GQ55_2G285800, GQ55_2G449800, GQ55_1G330900, GQ55_1G433000 -> Glutathione transferase activity, and Glutathione peroxidase
GQ55_9G000500, GQ55_9G059100, GQ55_9G116100, GQ55_9G116000, GQ55_9G149200, GQ55_9G413100, GQ55_9G420400, GQ55_9G422700, GQ55_9G423100, GQ55_9G423200, GQ55_9G421000, GQ55_9G470100, GQ55_9G483700, GQ55_9G518200, GQ55_9G518100, GQ55_9G518000, GQ55_9G624300, GQ55_9G624400, GQ55_8G122600, GQ55_8G241200, GQ55_7G166400, GQ55_7G241000, GQ55_7G337600, GQ55_5G018700, GQ55_5G028400, GQ55_5G197800, GQ55_5G279900, GQ55_5G325200, GQ55_5G326100, GQ55_4G102400, GQ55_4G276700, GQ55_4G279900, GQ55_4G313300, GQ55_3G112100, GQ55_3G270200, GQ55_2G026400, GQ55_2G026600, GQ55_2G223700, GQ55_2G285800, GQ55_2G449800, GQ55_1G330900, GQ55_1G433000 -> Glutathione S-transferase, N-terminal, and Glutathione peroxidase activity
GQ55_9G000500, GQ55_9G059100, GQ55_9G116100, GQ55_9G116000, GQ55_9G149200, GQ55_9G413100, GQ55_9G422700, GQ55_9G423100, GQ55_9G423200, GQ55_9G470100, GQ55_9G483700, GQ55_9G518200, GQ55_9G518100, GQ55_9G518000, GQ55_9G624300, GQ55_9G624400, GQ55_8G122600, GQ55_8G241200, GQ55_7G166400, GQ55_7G241000, GQ55_7G337600, GQ55_5G028400, GQ55_5G197800, GQ55_5G279900, GQ55_5G325200, GQ55_5G326100, GQ55_4G102400, GQ55_4G276700, GQ55_4G279900, GQ55_4G313300, GQ55_3G270200, GQ55_2G223700, GQ55_2G285800, GQ55_2G449800, GQ55_1G330900, GQ55_1G433000 -> Glutathione S-transferase, N-terminal, and Glutathione peroxidase activity
GQ55_9G000500, GQ55_9G059100, GQ55_9G116100, GQ55_9G116000, GQ55_9G149200, GQ55_9G413100, GQ55_9G423200, GQ55_9G470100, GQ55_9G483700, GQ55_9G518200, GQ55_9G518100, GQ55_9G518000, GQ55_9G624300, GQ55_9G624400, GQ55_8G122600, GQ55_8G241200, GQ55_7G166400, GQ55_7G241000, GQ55_7G337600, GQ55_5G197800, GQ55_5G325200, GQ55_4G102400, GQ55_4G276700, GQ55_4G279900, GQ55_4G313300, GQ55_3G270200, GQ55_2G223700, GQ55_2G285800, GQ55_2G449800, GQ55_1G330900, GQ55_1G433000 -> Glutathione peroxidase activity, and Glutathione transferase family
GQ55_9G000500, GQ55_9G116100, GQ55_9G116000, GQ55_9G413100, GQ55_9G470100, GQ55_9G483700, GQ55_9G518200, GQ55_9G518100, GQ55_9G518000, GQ55_9G624300, GQ55_9G624400, GQ55_8G122600, GQ55_8G241200, GQ55_7G166400, GQ55_7G241000, GQ55_7G337600, GQ55_5G197800, GQ55_4G102400, GQ55_4G276700, GQ55_4G279900, GQ55_4G313300, GQ55_3G270200, GQ55_2G285800, GQ55_2G449800, GQ55_1G330900, GQ55_1G433000 -> Mixed, incl. Glutathione peroxidase activity, and Protein glutathionylation
GQ55_9G000500, GQ55_9G470100, GQ55_9G483700, GQ55_9G518200, GQ55_9G518100, GQ55_9G624300, GQ55_9G624400, GQ55_8G122600, GQ55_8G241200, GQ55_7G166400, GQ55_7G241000, GQ55_7G337600, GQ55_5G197800, GQ55_4G276700, GQ55_4G279900, GQ55_4G313300, GQ55_3G270200, GQ55_2G285800, GQ55_2G449800, GQ55_1G330900, GQ55_1G433000 -> Mixed, incl. Glutathione peroxidase, and Toxin catabolic process
GQ55_9G000500, GQ55_9G470100, GQ55_9G518200, GQ55_9G518100, GQ55_9G624300, GQ55_9G624400, GQ55_8G122600, GQ55_8G241200, GQ55_7G166400, GQ55_7G337600, GQ55_4G279900, GQ55_4G313300, GQ55_3G270200, GQ55_2G449800, GQ55_1G330900, GQ55_1G433000 -> Mixed, incl. Glutathione peroxidase, and Protein glutathionylation
GQ55_9G000500, GQ55_9G470100, GQ55_9G518100, GQ55_8G122600, GQ55_8G241200, GQ55_7G166400, GQ55_4G279900, GQ55_4G313300, GQ55_3G270200, GQ55_2G449800, GQ55_1G433000 -> Mixed, incl. Glutathione peroxidase, and Protein glutathionylation
GQ55_8G122600, GQ55_8G241200, GQ55_7G166400, GQ55_4G313300, GQ55_2G449800, GQ55_1G433000 -> Glutathione peroxidase, and Glutathione synthesis and recycling
GQ55_8G189300, GQ55_6G206900, GQ55_5G410800, GQ55_4G303500, GQ55_2G043800, GQ55_1G410500 -> Mixed, incl. Receptor-like protein 23-like, and Early endosome membrane
GQ55_9G227900, GQ55_9G413000, GQ55_9G624100, GQ55_9G624200, GQ55_9G644500, GQ55_9G650300, GQ55_8G067900, GQ55_8G209000, GQ55_7G072300, GQ55_6G088800, GQ55_6G155000, GQ55_6G168200, GQ55_6G248100, GQ55_5G148700, GQ55_5G215600, GQ55_5G234000, GQ55_5G328200, GQ55_5G346600, GQ55_5G483800, GQ55_4G014200, GQ55_4G105800, GQ55_4G106000, GQ55_4G370200, GQ55_3G042800, GQ55_3G056500, GQ55_3G056600, GQ55_3G109400, GQ55_3G112300, GQ55_3G394200, GQ55_3G449900, GQ55_2G034700, GQ55_2G243200, GQ55_2G257400, GQ55_2G351900, GQ55_1G048800, GQ55_1G071700, GQ55_1G164000, GQ55_1G267300, GQ55_1G295500, GQ55_1G434800 -> No apical meristem-associated, C-terminal domain, and Glutathione S-transferase, C-terminal domain
GQ55_9G413000, GQ55_9G624100, GQ55_9G624200, GQ55_9G644500, GQ55_9G650300, GQ55_8G067900, GQ55_8G209000, GQ55_7G072300, GQ55_6G088800, GQ55_6G155000, GQ55_6G168200, GQ55_6G248100, GQ55_5G148700, GQ55_5G215600, GQ55_5G328200, GQ55_5G346600, GQ55_5G483800, GQ55_4G014200, GQ55_4G105800, GQ55_4G106000, GQ55_4G370200, GQ55_3G042800, GQ55_3G056500, GQ55_3G056600, GQ55_3G109400, GQ55_3G112300, GQ55_3G449900, GQ55_2G034700, GQ55_2G351900, GQ55_1G048800, GQ55_1G071700, GQ55_1G164000, GQ55_1G267300, GQ55_1G295500, GQ55_1G434800 -> Glutathione S-transferase, C-terminal domain, and No apical meristem-associated, C-terminal domain
GQ55_9G413000, GQ55_9G624100, GQ55_9G624200, GQ55_9G650300, GQ55_8G067900, GQ55_8G209000, GQ55_7G072300, GQ55_6G155000, GQ55_6G168200, GQ55_5G148700, GQ55_5G215600, GQ55_5G328200, GQ55_5G346600, GQ55_5G483800, GQ55_4G105800, GQ55_4G106000, GQ55_4G370200, GQ55_3G056500, GQ55_3G056600, GQ55_3G109400, GQ55_3G112300, GQ55_3G449900, GQ55_2G034700, GQ55_2G351900, GQ55_1G048800, GQ55_1G071700, GQ55_1G164000, GQ55_1G267300, GQ55_1G295500, GQ55_1G434800 -> Mixed, incl. Glutathione S-transferase, C-terminal domain, and Glutathione S-transferase, C-terminal domain
GQ55_9G413000, GQ55_9G624100, GQ55_9G624200, GQ55_9G650300, GQ55_8G067900, GQ55_8G209000, GQ55_6G168200, GQ55_5G148700, GQ55_5G215600, GQ55_5G328200, GQ55_5G346600, GQ55_5G483800, GQ55_4G105800, GQ55_4G106000, GQ55_4G370200, GQ55_3G056500, GQ55_3G056600, GQ55_3G109400, GQ55_3G112300, GQ55_3G449900, GQ55_1G048800, GQ55_1G071700, GQ55_1G164000, GQ55_1G267300, GQ55_1G434800 -> Mixed, incl. Glutathione S-transferase, C-terminal domain, and Glutathione S-transferase, C-terminal domain
GQ55_9G413000, GQ55_9G624100, GQ55_9G624200, GQ55_8G067900, GQ55_5G148700, GQ55_5G215600, GQ55_5G346600, GQ55_5G483800, GQ55_4G105800, GQ55_4G106000, GQ55_4G370200, GQ55_3G056500, GQ55_3G056600, GQ55_3G109400, GQ55_3G112300, GQ55_1G048800, GQ55_1G071700, GQ55_1G164000, GQ55_1G267300, GQ55_1G434800 -> Glutathione S-transferase, C-terminal domain, and L-phenylalanine catabolic process
GQ55_8G067900, GQ55_5G148700, GQ55_5G215600, GQ55_5G346600, GQ55_5G483800, GQ55_4G370200, GQ55_3G056500, GQ55_3G056600, GQ55_1G048800, GQ55_1G071700, GQ55_1G267300 -> L-phenylalanine catabolic process, and Acylpyruvate hydrolase activity
GQ55_8G067900, GQ55_5G346600, GQ55_3G056500, GQ55_3G056600, GQ55_1G071700, GQ55_1G267300 -> Maleylacetoacetate isomerase activity, and Fumarylacetoacetase-like, C-terminal
GQ55_9G413000, GQ55_9G624100, GQ55_9G624200, GQ55_3G109400, GQ55_3G112300, GQ55_1G164000, GQ55_1G434800 -> Glutathione S-transferase Omega/GSH, and Glutathione S-transferases Phi, C-terminal
GQ55_9G006100, GQ55_9G426200, GQ55_7G159600, GQ55_2G342400, GQ55_1G171200 -> Cellular modified amino acid catabolic process
GQ55_8G066800, GQ55_7G154500, GQ55_3G056900, GQ55_3G267700, GQ55_2G395600, GQ55_1G266800 -> ARGOS/ARL/OSR1
GQ55_9G206600, GQ55_9G392300, GQ55_8G033400, GQ55_6G228500, GQ55_5G056200, GQ55_5G405100, GQ55_3G033700, GQ55_3G297300, GQ55_2G126400, GQ55_1G122400, GQ55_1G134300, GQ55_1G138600, GQ55_1G230300 -> No apical meristem-associated, C-terminal domain
GQ55_9G206600, GQ55_9G392300, GQ55_6G228500, GQ55_5G405100, GQ55_3G033700, GQ55_3G297300, GQ55_2G126400, GQ55_1G138600 -> No apical meristem-associated, C-terminal domain, and Glutathione metabolism
GQ55_8G033400, GQ55_5G056200, GQ55_1G122400, GQ55_1G134300, GQ55_1G230300 -> No apical meristem-associated, C-terminal domain
GQ55_8G057300, GQ55_8G076900, GQ55_8G253100, GQ55_7G184000, GQ55_3G445900, GQ55_1G039700 -> Mixed, incl. Receptor-like protein 23-like, and Leucine rich repeat
GQ55_9G146400, GQ55_9G199400, GQ55_9G391900, GQ55_9G597000, GQ55_7G132000, GQ55_7G303400, GQ55_6G003600, GQ55_6G047800, GQ55_5G225100, GQ55_5G371600, GQ55_5G541900, GQ55_4G275400, GQ55_3G256700, GQ55_3G313300, GQ55_2G030100, GQ55_1G000300, GQ55_1G001900, GQ55_1G080600, GQ55_1G366400, GQ55_1G388700 -> Glutathione oxidoreductase activity, and Fimbrin/Plastin
GQ55_9G146400, GQ55_9G597000, GQ55_7G132000, GQ55_7G303400, GQ55_6G047800, GQ55_5G225100, GQ55_5G371600, GQ55_5G541900, GQ55_1G001900, GQ55_1G080600, GQ55_1G366400 -> Mixed, incl. Actin filament, and TLC ATP/ADP transporter
GQ55_9G146400, GQ55_5G225100, GQ55_5G371600, GQ55_1G001900, GQ55_1G080600, GQ55_1G366400 -> Fimbrin/Plastin, and TLC ATP/ADP transporter
GQ55_9G391900, GQ55_6G003600, GQ55_4G275400, GQ55_3G256700, GQ55_1G388700 -> peptidyl-L-cysteine S-palmitoylation, and Glutathione oxidoreductase activity
GQ55_9G003000, GQ55_9G011300, GQ55_9G032400, GQ55_9G046200, GQ55_9G112800, GQ55_9G132000, GQ55_9G176300, GQ55_9G239400, GQ55_9G499600, GQ55_9G547900, GQ55_9G548100, GQ55_9G564800, GQ55_9G568800, GQ55_3G001500, GQ55_8G199600, GQ55_8G199800, GQ55_8G200100, GQ55_7G078400, GQ55_7G078600, GQ55_7G108400, GQ55_7G110800, GQ55_7G130800, GQ55_7G133300, GQ55_6G112700, GQ55_6G252100, GQ55_6G264400, GQ55_6G288000, GQ55_6G294900, GQ55_5G022300, GQ55_5G029500, GQ55_5G125700, GQ55_5G125800, GQ55_5G354000, GQ55_5G356600, GQ55_4G027200, THI1, GQ55_4G090200, GQ55_4G228000, GQ55_3G029200, GQ55_3G052100, GQ55_3G062000, GQ55_3G132700, GQ55_3G299000, GQ55_3G408600, GQ55_3G447300, GQ55_3G447400, GQ55_3G485000, GQ55_3G485100, GQ55_2G007300, GQ55_2G080800, GQ55_2G220800, GQ55_2G313600, GQ55_2G348700, GQ55_1G054800, GQ55_1G071200, GQ55_1G193200 -> Thiamine metabolism, and Purple acid phosphatase
GQ55_9G003000, GQ55_9G011300, GQ55_9G032400, GQ55_9G046200, GQ55_9G112800, GQ55_9G132000, GQ55_9G176300, GQ55_9G239400, GQ55_9G499600, GQ55_9G547900, GQ55_9G548100, GQ55_9G564800, GQ55_9G568800, GQ55_3G001500, GQ55_8G199600, GQ55_8G199800, GQ55_8G200100, GQ55_7G078400, GQ55_7G078600, GQ55_7G110800, GQ55_7G130800, GQ55_7G133300, GQ55_6G112700, GQ55_6G264400, GQ55_6G288000, GQ55_6G294900, GQ55_5G022300, GQ55_5G029500, GQ55_5G125700, GQ55_5G125800, GQ55_5G354000, GQ55_5G356600, GQ55_4G027200, THI1, GQ55_3G029200, GQ55_3G052100, GQ55_3G062000, GQ55_3G132700, GQ55_3G299000, GQ55_3G408600, GQ55_3G447300, GQ55_3G447400, GQ55_3G485000, GQ55_3G485100, GQ55_2G007300, GQ55_2G220800, GQ55_2G313600, GQ55_2G348700, GQ55_1G193200 -> Thiamine metabolism, and Purple acid phosphatase
GQ55_9G011300, GQ55_9G032400, GQ55_9G046200, GQ55_9G112800, GQ55_9G132000, GQ55_9G176300, GQ55_9G239400, GQ55_9G499600, GQ55_9G547900, GQ55_9G548100, GQ55_9G564800, GQ55_9G568800, GQ55_3G001500, GQ55_8G199600, GQ55_8G199800, GQ55_8G200100, GQ55_7G078400, GQ55_7G078600, GQ55_7G110800, GQ55_7G133300, GQ55_6G112700, GQ55_6G264400, GQ55_6G288000, GQ55_6G294900, GQ55_5G022300, GQ55_5G029500, GQ55_5G125700, GQ55_5G125800, GQ55_5G354000, GQ55_5G356600, THI1, GQ55_3G029200, GQ55_3G052100, GQ55_3G062000, GQ55_3G132700, GQ55_3G299000, GQ55_3G447300, GQ55_3G447400, GQ55_3G485000, GQ55_3G485100, GQ55_2G007300, GQ55_2G220800, GQ55_2G313600, GQ55_2G348700 -> Thiamine metabolism, and Purple acid phosphatase
GQ55_9G046200, GQ55_9G112800, GQ55_9G176300, GQ55_9G499600, GQ55_9G547900, GQ55_9G548100, GQ55_9G564800, GQ55_9G568800, GQ55_3G001500, GQ55_8G199600, GQ55_8G199800, GQ55_8G200100, GQ55_7G078400, GQ55_7G078600, GQ55_7G133300, GQ55_6G112700, GQ55_6G264400, GQ55_6G288000, GQ55_5G125700, GQ55_5G125800, GQ55_3G029200, GQ55_3G447300, GQ55_3G447400, GQ55_3G485000, GQ55_3G485100, GQ55_2G007300, GQ55_2G313600, GQ55_2G348700 -> Purple acid phosphatase-like, N-terminal, and Purple acid phosphatase
GQ55_9G046200, GQ55_9G176300, GQ55_9G499600, GQ55_9G547900, GQ55_9G548100, GQ55_9G564800, GQ55_9G568800, GQ55_3G001500, GQ55_8G199600, GQ55_8G199800, GQ55_8G200100, GQ55_7G133300, GQ55_6G264400, GQ55_6G288000, GQ55_3G029200, GQ55_3G447300, GQ55_3G447400, GQ55_3G485000, GQ55_3G485100, GQ55_2G007300, GQ55_2G313600, GQ55_2G348700 -> Purple acid phosphatase, N-terminal, and Purple acid phosphatase
GQ55_9G046200, GQ55_9G499600, GQ55_9G547900, GQ55_9G548100, GQ55_9G564800, GQ55_9G568800, GQ55_3G001500, GQ55_8G199600, GQ55_8G199800, GQ55_8G200100, GQ55_7G133300, GQ55_6G288000, GQ55_3G485000, GQ55_3G485100, GQ55_2G007300, GQ55_2G313600, GQ55_2G348700 -> Mixed, incl. Purple acid phosphatase, and Purple acid phosphatase, N-terminal
GQ55_9G046200, GQ55_9G499600, GQ55_9G547900, GQ55_9G548100, GQ55_9G568800, GQ55_3G001500, GQ55_8G199600, GQ55_8G199800, GQ55_8G200100, GQ55_7G133300, GQ55_6G288000, GQ55_2G348700 -> Mixed, incl. Purple acid phosphatase, and NHL repeat
GQ55_9G046200, GQ55_9G547900, GQ55_9G548100, GQ55_8G200100, GQ55_2G348700 -> Purple acid phosphatase, and FAD biosynthetic process
GQ55_9G499600, GQ55_9G568800, GQ55_3G001500, GQ55_7G133300, GQ55_6G288000 -> Mixed, incl. NHL repeat, and Suppression of apoptosis
GQ55_9G032400, GQ55_9G132000, GQ55_9G239400, GQ55_7G110800, GQ55_6G294900, GQ55_5G029500, GQ55_5G354000, GQ55_5G356600, THI1, GQ55_3G052100, GQ55_3G062000, GQ55_3G132700, GQ55_3G299000, GQ55_2G220800 -> Thiamine metabolic process, and Azathioprine ADME
GQ55_9G132000, GQ55_6G294900, GQ55_5G356600, THI1, GQ55_3G052100 -> Thiamine biosynthetic process
GQ55_7G110800, GQ55_5G029500, GQ55_5G354000, GQ55_3G062000, GQ55_3G132700, GQ55_3G299000 -> Thiamine binding, and Azathioprine ADME
